L-phenylalanine degradation in Flavobacterium sinopsychrotolerans

Class: Amino-acid degradation. Proteins placed by automatic annotation (unreviewed entries).

Other members. Genes: SAMN04487942_2143 (A0A1H8N0H1)
